# Phytohormone action > auxin > perception and signal transduction > substrate adaptor of SCF ubiquitin ligase (TIR1/AFB)

Organism: Physcomitrium patens
Source: MapMan bin assignment (PLAZA 5.0)

Genes assigned to this bin (5):
LOC112273127 Pp3c24_9814 Pp3c24_9800 LOC112275914 LOC112275878

Identifier: 11.2.2.1
Parent bin: Phytohormone action > auxin > perception and signal transduction
